Carbohydrate-active enzymes of one genome, by CAZy family (locus or protein name [GenBank protein]).
Glycoside Hydrolases (GH) in 65 proteins; GlycosylTransferases (GT) in 75 proteins; Polysaccharide Lyases (PL) in 2 proteins; Carbohydrate Esterases (CE) in 6 proteins; Carbohydrate-Binding Modules (CBM) in 9 proteins

GH1 (1): J4T90_10940 [WYJ26049.1]
GH2 (2): J4T90_17215 [WYJ27233.1]; J4T90_09540 [WYJ25782.1]
GH3 (1): J4T90_19965 (NagZ) [WYJ27737.1]
GH4 (3): J4T90_09575 [WYJ25788.1]; J4T90_30100 [WYJ24668.1]; J4T90_09600 [WYJ25793.1]
GH8 (1): J4T90_01795 [WYJ22490.1]
GH13 (4): J4T90_24375 [WYJ23603.1]; J4T90_09935 [WYJ25855.1]; J4T90_13895 [WYJ26605.1]; J4T90_09050 [WYJ25693.1]
GH15 (1): J4T90_04140 [WYJ21894.1]
GH16 (2): J4T90_32855 [WYJ25169.1]; J4T90_32740 [WYJ25147.1]
GH19 (4): J4T90_19450 [WYJ27643.1]; J4T90_03720 (fragment) [WYJ21836.1]; J4T90_31990 [WYJ25020.1]; J4T90_16495 [WYJ27100.1]
GH20 (1): J4T90_31400 [WYJ24910.1]
GH23 (6): J4T90_22415 [WYJ27893.1]; J4T90_19780 [WYJ27702.1]; J4T90_06435 [WYJ22852.1]; J4T90_15285 [WYJ26873.1]; J4T90_06455 [WYJ22745.1]; J4T90_15310 [WYJ26878.1]
GH25 (3): J4T90_23365 [WYJ23415.1]; J4T90_15265 [WYJ26869.1]; J4T90_33030 [WYJ25201.1]
GH26 (1): J4T90_07215 [WYJ25344.1]
GH33 (1): J4T90_08780 [WYJ25640.1]
GH43+CBM91 (1): J4T90_17280 [WYJ27246.1]
GH51 (1): J4T90_00395 [WYJ22241.1]
GH94 (1): J4T90_29125 [WYJ24489.1]
GH102 (1): J4T90_28005 [WYJ24278.1]
GH103 (4): J4T90_15260 [WYJ26868.1]; J4T90_26875 [WYJ24071.1]; J4T90_11335 [WYJ26122.1]; J4T90_28175 [WYJ24312.1]
GH108 (3): J4T90_12160 [WYJ26280.1]; J4T90_14720 [WYJ26764.1]; J4T90_33150 (fragment) [WYJ25223.1]
GH127 (2): J4T90_15105 [WYJ26838.1]; J4T90_09690 [WYJ25810.1]
GH136 (1): J4T90_14715 [WYJ26763.1]
GH144 (2): J4T90_29130 [WYJ24490.1]; J4T90_14780 [WYJ26775.1]
GH148 (1): J4T90_10675 [WYJ25999.1]
GH154 (1): J4T90_06830 [WYJ25276.1]
GH172 (1): J4T90_13935 [WYJ26613.1]
GH176 (1): J4T90_08965 [WYJ25677.1]
GHnc (7): J4T90_24920 [WYJ23706.1]; J4T90_08295 [WYJ25548.1]; J4T90_03350 [WYJ21782.1]; J4T90_24480 [WYJ27906.1]; J4T90_16780 [WYJ27151.1]; J4T90_14405 [WYJ26704.1]; J4T90_17625 [WYJ27315.1]
GT1 (2): J4T90_31130 [WYJ24861.1]; J4T90_31120 [WYJ24859.1]
GT2 (21): J4T90_32040 [WYJ25024.1]; J4T90_32875 [WYJ25173.1]; J4T90_32825 [WYJ25164.1]; J4T90_10670 [WYJ25998.1]; J4T90_32865 (ExoA) [WYJ25171.1]; J4T90_31540 [WYJ24935.1]; J4T90_32110 [WYJ25037.1]; J4T90_05765 [WYJ22160.1]; J4T90_32870 [WYJ25172.1]; J4T90_22495 [WYJ23253.1]; J4T90_31680 [WYJ24961.1]; J4T90_03240 (NodC) [WYJ21771.1]; J4T90_32070 [WYJ25029.1]; J4T90_31535 [WYJ24934.1]; J4T90_07225 [WYJ25346.1]; J4T90_32835 [WYJ25166.1]; J4T90_10110 [WYJ25889.1]; J4T90_24405 [WYJ23609.1]; J4T90_19740 [WYJ27695.1]; J4T90_07500 [WYJ25397.1]; J4T90_01805 (BcsA) [WYJ22491.1]
GT2+GT4 (1): J4T90_31715 [WYJ24967.1]
GT4 (21): J4T90_31015 [WYJ24838.1]; J4T90_32115 [WYJ25038.1]; J4T90_31705 [WYJ24965.1]; J4T90_10660 [WYJ27807.1]; J4T90_19725 [WYJ27692.1]; J4T90_31055 [WYJ24846.1]; J4T90_05855 (GlF) (fragment) [WYJ22725.1]; J4T90_30970 [WYJ24832.1]; J4T90_31670 [WYJ24959.1]; J4T90_30975 [WYJ24833.1]; J4T90_05850 [WYJ22175.1]; J4T90_31065 [WYJ24848.1]; J4T90_21515 [WYJ23071.1]; J4T90_31655 [WYJ24956.1]; J4T90_19730 [WYJ27693.1]; J4T90_19735 [WYJ27694.1]; J4T90_08315 [WYJ25552.1]; J4T90_10655 [WYJ25996.1]; J4T90_32585 [WYJ25120.1]; J4T90_08960 [WYJ25676.1]; J4T90_31125 [WYJ24860.1]
GT4+GH1 (1): J4T90_05845 [WYJ22174.1]
GT5 (1): J4T90_11160 (GlgA) [WYJ26093.1]
GT8 (1): J4T90_11710 [WYJ26193.1]
GT19 (1): J4T90_20050 (LpxB) [WYJ27754.1]
GT20 (1): J4T90_04510 (OtsA) [WYJ21951.1]
GT26 (1): J4T90_32065 [WYJ25028.1]
GT28 (1): J4T90_15420 (MurG) [WYJ26898.1]
GT30 (1): J4T90_23670 (WaaA) [WYJ23473.1]
GT35 (1): J4T90_11175 [WYJ27811.1]
GT51 (7): J4T90_31275 (PbpC) [WYJ24889.1]; J4T90_28475 (MtgA) [WYJ24370.1]; J4T90_27120 [WYJ24115.1]; J4T90_25145 [WYJ23749.1]; J4T90_20985 [WYJ22980.1]; J4T90_01005 [WYJ22341.1]; J4T90_22650 [WYJ23282.1]
GT73 (1): J4T90_33265 [WYJ25244.1]
GT83 (2): J4T90_22500 [WYJ23254.1]; J4T90_33255 [WYJ25242.1]
GT84+GH189+GH94 (1): J4T90_28310 (NdvB) [WYJ24337.1]
GT107 (2): J4T90_33180 [WYJ25228.1]; J4T90_33105 [WYJ25215.1]
GT119 (1): J4T90_15415 (FtsW) [WYJ26897.1]
GTnc (6): J4T90_08320 [WYJ25553.1]; J4T90_16765 [WYJ27148.1]; J4T90_31660 [WYJ24957.1]; J4T90_23525 [WYJ23445.1]; J4T90_33175 [WYJ25227.1]; J4T90_33280 [WYJ25247.1]
PL1 (2): J4T90_03460 [WYJ22708.1]; J4T90_31000 [WYJ24835.1]
CE4 (3): J4T90_30590 (PuuE) [WYJ24760.1]; J4T90_03245 (NodB) [WYJ21772.1]; J4T90_31225 (PuuE) [WYJ24879.1]
CE9 (1): J4T90_27010 (NagA) [WYJ24094.1]
CE11 (1): J4T90_15465 (LpxC) [WYJ26907.1]
CE14 (1): J4T90_17325 [WYJ27255.1]
CBM48+GH13 (4): J4T90_30175 (TreZ) [WYJ24682.1]; J4T90_30180 (GlgX) [WYJ24683.1]; J4T90_11150 (GlgX) [WYJ26091.1]; J4T90_11170 (GlgB) [WYJ26094.1]
CBM50 (3): J4T90_22170 [WYJ23192.1]; J4T90_11425 [WYJ26139.1]; J4T90_27815 (LysM) [WYJ24243.1]
CBM50+CBM50 (1): J4T90_19910 [WYJ27726.1]

Together, these records describe Sinorhizobium medicae T10.